Glycogen biosynthesis in Cytospora leucostoma

Class: Glycan biosynthesis. Proteins placed by automatic annotation (unreviewed entries).

Member: glycogen(starch) synthase (EC 2.4.1.11). Genes: VPNG_02271 (A0A423XGS2)
  [(1->4)-alpha-D-glucosyl](n) + UDP-alpha-D-glucose = [(1->4)-alpha-D-glucosyl](n+1) + UDP + H(+) [RHEA:18549]
Other members. Genes: VPNG_04748 (A0A423XAF3)
